EMBL GEMs Arabia massiliensis Marseille P3078: Amino Acid Metabolism
Organism: Arabia massiliensis Marseille P3078
10 reactions and 9 genes.
The model file names no subsystems; reactions are grouped by the subsystem or pathway that their identifiers have in BiGG, VMH, KEGG or MetaCyc, so a group may be only a fragment of its pathway.

1. Citramalate synthase
   Acetyl-CoA + H2O + Pyruvate → CoA + H+ + Citramalate  (cytosol)
   Genes: WP_080801840.1

2. Citramalate dehydratase
   Citramalate ⇌ H2O + Citraconate  (cytosol)

3. 3-methylmalate hydratase, EC 4.2.1.35
   H2O + Citraconate ⇌ D-erythro-3-Methylmalate  (cytosol)

4. 3-methylmalate dehydrogenase, EC 1.1.1
   NAD+ + D-erythro-3-Methylmalate → H+ + NADH + 2-methyl-3-oxosuccinate  (cytosol)
   Genes: WP_080802178.1

5. 2-methyl-3-oxosuccinate decarboxylation, EC 4.1.1.3
   H+ + 2-methyl-3-oxosuccinate → 2-Oxobutanoate + CO2  (cytosol)
   Genes: none (spontaneous)

6. Phenylacetate-CoA ligase (hydroxyphenylacetate), EC 6.2.1.-
   ATP + CoA + 4-Hydroxyphenylacetate → AMP + Diphosphate + 4 Hydroxyphenylacetyl CoA C29H42N7O18P3S  (cytosol)
   Genes: WP_080797379.1 or WP_080799534.1 or WP_080801237.1 or WP_080803685.1

7. Phenylacetate-CoA ligase (indoleacetate)
   ATP + CoA + Indole 3 acetate → AMP + Diphosphate + S-2-(indol-3-yl)acetyl-CoA  (cytosol)
   Genes: WP_080797379.1 or WP_080799534.1 or WP_080801237.1 or WP_080803685.1

8. Pyridoxal-5-phosphate synthase
   Glyceraldehyde 3-phosphate + L-Glutamine + Alpha-D-Ribose 5-phosphate → L-Glutamate + H+ + 3 H2O + Phosphate + Pyridoxal 5'-phosphate  (cytosol)
   Genes: WP_080797244.1 and WP_087881590.1

9. Ornithine transacetylase, EC 2.3.1.35
   N2-Acetyl-L-ornithine + L-Glutamate ⇌ N-Acetyl-L-glutamate + Ornithine  (cytosol)
   Genes: WP_080802605.1

10. Phosphoserine:homoserine phosphotransferase
   L-Homoserine + O-Phospho-L-serine → O-Phospho-L-homoserine + L-Serine  (cytosol)